Organism: Phyllostachys edulis

Inferred computationally, by protein orthology, from the curated rice pathway; names of forms and residue numbers follow that pathway's proteins.

Steps:

Reaction 1: (-)-(4S)-limonene synthase
GPP => (-)-limonene + PPi
Location: plastid stroma
Catalyst: PH01001988G0330, (4S)-limonene synthase activity (EC 4.2.3.16)
Where:
  GPP = geranyl diphosphate
  (-)-limonene = (4S)-limonene

Members (1): PH01001988G0330

Pathway: Oleoresin monoterpene volatiles biosynthesis
Plant Reactome R-PED-1119593; GO: monoterpene biosynthetic process (GO:0043693)

Parent pathway: Secondary metabolism